A KEGG organism pathway
Organism: Enterococcus saccharolyticus (Prokaryotes > Bacteria > Bacilli > Enterococcus)
Projected from a reference pathway through KEGG orthologs, so not all of it need apply to this organism.
Only part of this genome's gene assignments is listed here.

## Genes
  cydB (ACMHDP_08890): cytochrome bd ubiquinol oxidase subunit II [K00426; EC 7.1.1.7]
  ppk1 (ACMHDP_07195): polyphosphate kinase [K00937; EC 2.7.4.1]
  atpB (ACMHDP_04965): F-type H+-transporting ATPase subunit a [K02108]
  atpF (ACMHDP_04955): F-type H+-transporting ATPase subunit b [K02109]
  atpE (ACMHDP_04960): F-type H+-transporting ATPase subunit c [K02110]
  atpA (ACMHDP_04945): F-type H+/Na+-transporting ATPase subunit alpha [K02111; EC 7.1.2.2, 7.2.2.1]
  atpD (ACMHDP_04935): F-type H+/Na+-transporting ATPase subunit beta [K02112; EC 7.1.2.2, 7.2.2.1]
  ACMHDP_04950: F0F1 ATP synthase subunit delta [K02113]
  ACMHDP_04930: F0F1 ATP synthase subunit epsilon [K02114]

This pathway is Oxidative phosphorylation - Enterococcus saccharolyticus.
KEGG pathway esy00190
Class: Metabolism > Energy metabolism

## Modules complete in this genome
  F-type ATPase, prokaryotes and chloroplasts (M00157)
